Organism: Roseovarius bejariae. Proteins placed by automatic annotation (unreviewed entries).

Sub-pathway: isopentenyl diphosphate from 1-deoxy-D-xylulose 5-phosphate
Step 1 of 6: 1-deoxy-D-xylulose-5-phosphate reductoisomerase (EC 1.1.1.267). Genes: dxr (FDP25_15990, A0A844D438)
  2-C-methyl-D-erythritol 4-phosphate + NADP(+) = 1-deoxy-D-xylulose 5-phosphate + NADPH + H(+) [RHEA:13717]
Step 3 of 6: 4-(cytidine 5'-diphospho)-2-C-methyl-D-erythritol kinase (EC 2.7.1.148). Genes: ispE (FDP25_11285, A0A844CL07)
  4-CDP-2-C-methyl-D-erythritol + ATP = 4-CDP-2-C-methyl-D-erythritol 2-phosphate + ADP + H(+) [RHEA:18437]
Step 4 of 6: 2-C-methyl-D-erythritol 2,4-cyclodiphosphate synthase (EC 4.6.1.12); 2-C-methyl-D-erythritol 4-phosphate cytidylyltransferase (EC 2.7.7.60). Genes: ispDF (FDP25_00095, A0A844CGS4)
  4-CDP-2-C-methyl-D-erythritol 2-phosphate = 2-C-methyl-D-erythritol 2,4-cyclic diphosphate + CMP [RHEA:23864]
  2-C-methyl-D-erythritol 4-phosphate + CTP + H(+) = 4-CDP-2-C-methyl-D-erythritol + diphosphate [RHEA:13429]
Step 5 of 6: (E)-4-hydroxy-3-methylbut-2-enyl-diphosphate synthase (flavodoxin) (EC 1.17.7.3). Genes: ispG (FDP25_00415, A0A844CF62)
  (2E)-4-hydroxy-3-methylbut-2-enyl diphosphate + oxidized [flavodoxin] + H2O + 2 H(+) = 2-C-methyl-D-erythritol 2,4-cyclic diphosphate + reduced [flavodoxin] [RHEA:43604]
Step 6 of 6: 4-hydroxy-3-methylbut-2-enyl diphosphate reductase (EC 1.17.7.4). Genes: ispH (FDP25_12690, A0A844CNW2)
  isopentenyl diphosphate + 2 oxidized [2Fe-2S]-[ferredoxin] + H2O = (2E)-4-hydroxy-3-methylbut-2-enyl diphosphate + 2 reduced [2Fe-2S]-[ferredoxin] + 2 H(+) [RHEA:24488]
  dimethylallyl diphosphate + 2 oxidized [2Fe-2S]-[ferredoxin] + H2O = (2E)-4-hydroxy-3-methylbut-2-enyl diphosphate + 2 reduced [2Fe-2S]-[ferredoxin] + 2 H(+) [RHEA:24825]

Pathway: isopentenyl diphosphate biosynthesis via DXP pathway (isoprenoid biosynthesis) in Roseovarius bejariae.
